One subsystem of Gut microbiome atlas model msp_1175, a genome-scale metabolic model of unclassified Clostridiales 2 (metagenomic species pangenome msp_1175): 10 reactions.
The model file names no subsystems; reactions are grouped by the subsystem or pathway that their identifiers have in BiGG, VMH, KEGG or MetaCyc, so a group may be only a fragment of its pathway.

reaction | equation | compartment | EC | gene rule | PMID
ATP:4-amino-5-hydroxymethyl-2-methylpyrimidine 5-phosphotransferase | ATP + Toxopyrimidine => ADP + 4-Amino-5-phosphomethyl-2-methylpyrimidine | cytosol | 2.7.1.49 | - | -
ATP:4-amino-2-methyl-5-phosphomethylpyrimidine phosphotransferase | ATP + 4-Amino-5-phosphomethyl-2-methylpyrimidine <=> ADP + 4-Amino-2-methyl-5-diphosphomethylpyrimidine | cytosol | 2.7.4.7 | - | -
2-Methyl-4-amino-5-hydroxymethylpyrimidine-diphosphate:4-methyl-5- | H+ + 4-Methyl-5--2-phosphoethyl-thiazole + 4-Amino-2-methyl-5-diphosphomethylpyrimidine <=> PPi + Thiamine phosphate | cytosol | 2.5.1.3 | - | -
thiamin phosphatase, extracellular | H2O + Thiamine phosphate => Phosphate + H+ + Thiamin | cytosol | 3.1.3.-, 3.1.3.2 | - | -
ATP:thiamin pyrophosphotransferase | ATP + Thiamin => AMP + TPP | cytosol | 2.7.6.2 | - | -
Thiamin diphosphate phosphohydrolase | H2O + TPP => Phosphate + H+ + Thiamine phosphate | cytosol | 3.6.1.15 | - | -
ATP:thiamin pyrophosphotransferase | ATP + TPP <=> ADP + Thiamin triphosphate | cytosol | 2.7.4.15, 2.7.6.2 | - | -
ATP:4-methyl-5-(2-hydroxyethyl)-thiazole 2-phosphotransferase | ATP + 4-Methyl-5--2-hydroxyethyl-thiazole => ADP + 4-Methyl-5--2-phosphoethyl-thiazole | cytosol | 2.7.1.50 | - | -
1-Deoxy-D-xylulose-5-phosphate pyruvate-lyase (carboxylating) | Pyruvate + H+ + Glyceraldehyde3-phosphate => CO2 + 1-deoxy-D-xylulose5-phosphate | cytosol | 2.2.1.7 | - | -
L-cysteine:[ThiI] sulfurtransferase | L-Cysteine + C15811 <=> L-Alanine + C15812 | cytosol | 2.8.1.7 | - | -

Subsystem: Thiamine metabolism